A KEGG organism pathway
Organism: Klebsiella aerogenes KCTC 2190 (Prokaryotes > Bacteria > Enterobacteria > Klebsiella)
Projected from a reference pathway through KEGG orthologs, so not all of it need apply to this organism.

## Reactions
- 1-Hydroxymethylnaphthalene => 1-Naphthaldehyde. 1-Hydroxymethylnaphthalene + NAD+ <=> 1-Naphthaldehyde + NADH + H+ (R06917, EC 1.1.1.1). Catalysed by S-(hydroxymethyl)glutathione dehydrogenase / alcohol dehydrogenase: EAE_20315; acetaldehyde dehydrogenase / alcohol dehydrogenase: EAE_16895; alcohol dehydrogenase, propanol-preferring: EAE_19760; alcohol dehydrogenase: EAE_06170, EAE_07475.
- (2-Naphthyl)methanol => 2-Naphthaldehyde. (2-Naphthyl)methanol + NAD+ <=> 2-Naphthaldehyde + NADH + H+ (R06927, EC 1.1.1.1). Catalysed by S-(hydroxymethyl)glutathione dehydrogenase / alcohol dehydrogenase: EAE_20315; acetaldehyde dehydrogenase / alcohol dehydrogenase: EAE_16895; alcohol dehydrogenase, propanol-preferring: EAE_19760; alcohol dehydrogenase: EAE_06170, EAE_07475.

## Compounds on the reference map, across all species
Catechol; Succinyl-CoA; 2,5-Dihydroxybenzoate; Salicylate; Naphthalene; (2-Naphthyl)methanol; 2,3-Dihydroxytoluene; Naphthalene-1,2-diol; 1-Hydroxy-2-naphthoate; cis-1,2-Dihydronaphthalene-1,2-diol; Salicylaldehyde; trans-o-Hydroxybenzylidenepyruvate; 2-Hydroxychromene-2-carboxylate; 4-Methylcatechol; 1-Methylnaphthalene; cis-1,2-Dihydroxy-1,2-dihydro-8-methylnaphthalene; 1,2-Dihydroxy-8-methylnaphthalene; 2-Hydroxy-8-methylchromene-2-carboxylate; 2-Hydroxy-3-methylbenzalpyruvate; 3-Methylsalicylaldehyde; 3-Methylsalicylate; 1-Hydroxymethylnaphthalene; 1-Naphthaldehyde; 1-Naphthoic acid; cis-1,2-Dihydroxy-1,2-dihydro-8-carboxynaphthalene; 1,2-Dihydroxy-8-carboxynaphthalene; 2-Carboxy-2-hydroxy-8-carboxychromene; 2-Hydroxy-3-carboxybenzalpyruvate; 3-Formylsalicylic acid; 2-Hydroxyisophthalic acid; 2-Methylnaphthalene; 2-Naphthaldehyde; 4-Formylsalicylic acid; 2-Naphthoic acid; cis-1,2-Dihydroxy-1,2-dihydro-7-methylnaphthalene; 4-Methylsalicylate; cis-1,2-Dihydroxy-1,2-dihydro-7-hydroxymethylnaphthalene; 1,2-Dihydroxy-7-hydroxymethylnaphthalene; 2-Hydroxy-7-hydroxymethylchromene-2-carboxylate; 2-Hydroxy-4-hydroxymethylbenzalpyruvate; 4-Hydroxymethylsalicylaldehyde; 4-Hydroxymethylsalicylate; 4-Hydroxymethylcatechol; 5,6,7,8-Tetrahydro-2-naphthoic acid; cis-2-Carboxycyclohexyl-acetic acid; Decahydro-2-naphthoic acid; Tetralin; 2-Naphtylmethylsuccinic acid; Naphthyl-2-methyl-succinyl-CoA; Naphthyl-2-methylene-succinyl-CoA; Naphthyl-2-hydroxymethyl-succinyl CoA; Naphthyl-2-oxomethyl-succinyl-CoA; 2-Naphthoyl-CoA; 1,6-Naphthalenedisulfonic acid; 2,6-Naphthalenedisulfonic acid; 1,2-Dihydroxynaphthalene-6-sulfonate; (Z)-4-(2-Hydroxy-5-sulfonatophenyl)-2-oxo-3-butenoate; 5-Sulfosalicylate; 1-Naphthalenesulfonic acid; 2-Naphthalenesulfonic acid

Name of this pathway: Naphthalene degradation - Klebsiella aerogenes KCTC 2190
KEGG pathway eae00626
Class: Metabolism > Xenobiotics biodegradation and metabolism

## Related pathways
- Tyrosine metabolism; Benzoate degradation; Xylene degradation
